# Carbohydrate metabolism > starch metabolism > biosynthesis > starch synthase activities > starch synthase (SSIV)

Organism: Triticum turgidum
Source: MapMan bin assignment (PLAZA 5.0)

Genes assigned to this bin (2):
- TRITD1Av1G202430
- TRITD1Bv1G193680

Identifier: 3.2.2.4.4
Parent bin: Carbohydrate metabolism > starch metabolism > biosynthesis > starch synthase activities
